Triacylglycerol biosynthesis in Blastomyces percursus

Class: Glycerolipid metabolism. Proteins placed by automatic annotation (unreviewed entries).

Member: diacylglycerol O-acyltransferase (EC 2.3.1.20). Genes: ACJ73_07277 (A0A1J9PYG3)
  an acyl-CoA + a 1,2-diacyl-sn-glycerol = a triacyl-sn-glycerol + CoA [RHEA:10868]
